MapMan bin: Cytoskeleton organisation > microfilament network > actin polymerisation > actin capping protein heterodimer
Species: Dioscorea dumetorum
Database: MapMan bin assignment (PLAZA 5.0)
Identifier: 20.2.2.7
Parent bin: Cytoskeleton organisation > microfilament network > actin polymerisation
Child terms with annotated genes: Cytoskeleton organisation > microfilament network > actin polymerisation > actin capping protein heterodimer > component alpha (1); Cytoskeleton organisation > microfilament network > actin polymerisation > actin capping protein heterodimer > component beta (2)

Cytoskeleton organisation > microfilament network > actin polymerisation > actin capping protein heterodimer > component alpha (1):
DDU256G0689

Cytoskeleton organisation > microfilament network > actin polymerisation > actin capping protein heterodimer > component beta (2):
- DDU550G0486
- DDU600G0007
